Tricarboxylic acid cycle in Brevundimonas bullata

Class: Carbohydrate metabolism. Proteins placed by automatic annotation (unreviewed entries).

Sub-pathway: isocitrate from oxaloacetate
Step 1 of 2: citrate synthase (unknown stereospecificity) (EC 2.3.3.16); citrate (Si)-synthase (EC 2.3.3.1). Genes: HNP32_001571 (A0A7W7IPC9)
  oxaloacetate + acetyl-CoA + H2O = citrate + CoA + H(+) [RHEA:16845]
Step 2 of 2: aconitate hydratase (EC 4.2.1.3); 2-methylisocitrate dehydratase (EC 4.2.1.99). Genes: HNP32_000678 (A0A7W7IM97)
  citrate = D-threo-isocitrate [RHEA:10336]
  (2S,3R)-3-hydroxybutane-1,2,3-tricarboxylate = 2-methyl-cis-aconitate + H2O [RHEA:17941]

Sub-pathway: succinate from succinyl-CoA (ligase route)
Step 1 of 1: succinate--CoA ligase (ADP-forming) (EC 6.2.1.5); succinate--CoA ligase (GDP-forming) (EC 6.2.1.4). Genes: sucD (HNP32_000594, A0A7W7N224)
  succinate + ATP + CoA = succinyl-CoA + ADP + phosphate [RHEA:17661]
  GTP + succinate + CoA = succinyl-CoA + GDP + phosphate [RHEA:22120]
Step 1 of 1: succinate--CoA ligase (ADP-forming) (EC 6.2.1.5); succinate--CoA ligase (GDP-forming) (EC 6.2.1.4); malate--CoA ligase (EC 6.2.1.9). Genes: sucC (HNP32_000596, A0A7W7IM64)
  succinate + ATP + CoA = succinyl-CoA + ADP + phosphate [RHEA:17661]
  GTP + succinate + CoA = succinyl-CoA + GDP + phosphate [RHEA:22120]
  (S)-malate + ATP + CoA = (S)-malyl-CoA + ADP + phosphate [RHEA:26193]

Sub-pathway: fumarate from succinate (eukaryal route)
Step 1 of 1: succinate dehydrogenase (EC 1.3.5.1). Genes: HNP32_000648 (A0A7W7IM77), HNP32_000647 (A0A7W7IMM8)
  a quinone + succinate = fumarate + a quinol [RHEA:40523]

Sub-pathway: (S)-malate from fumarate
Step 1 of 1: fumarate hydratase (EC 4.2.1.2). Genes: fumC (HNP32_001145, A0A7W7IN47)
  (S)-malate = fumarate + H2O [RHEA:12460]
